Cell cycle organisation > organelle division > plastid division > peptidoglycan system > UDP-N-acetylmuramic acid formation > enzyme MurA
Prasinoderma coloniale, MapMan bin assignment (PLAZA 5.0)

Identifier: 13.6.1.8.1.1
Parent bin: Cell cycle organisation > organelle division > plastid division > peptidoglycan system > UDP-N-acetylmuramic acid formation

Genes assigned to this bin (1):
- PRCOL_00003950
